# Aminoacyl-tRNA biosynthesis - Comamonas resistens
KEGG pathway crj00970
Organism: Comamonas resistens (Prokaryotes > Bacteria > Betaproteobacteria > Comamonas)
Projected from a reference pathway through KEGG orthologs, so not all of it need apply to this organism.
Class: Genetic Information Processing > Translation

Reactions:
* L-Tyrosine => L-Tyrosyl-tRNA(Tyr). ATP + L-Tyrosine + tRNA(Tyr) <=> AMP + Diphosphate + L-Tyrosyl-tRNA(Tyr) (R02918, EC 6.1.1.1). Catalysed by tyrosyl-tRNA synthetase: tyrS (QMY55_03005).
* L-Alanine => L-Alanyl-tRNA. ATP + L-Alanine + tRNA(Ala) <=> AMP + Diphosphate + L-Alanyl-tRNA (R03038, EC 6.1.1.7). Catalysed by alanyl-tRNA synthetase: alaS (QMY55_14030).
* L-Arginine => L-Arginyl-tRNA(Arg). ATP + L-Arginine + tRNA(Arg) <=> AMP + Diphosphate + L-Arginyl-tRNA(Arg) (R03646, EC 6.1.1.19). Catalysed by arginyl-tRNA synthetase: argS (QMY55_23155).
* L-Asparaginyl-tRNA(Asn) => L-Aspartyl-tRNA(Asn). L-Asparaginyl-tRNA(Asn) + L-Glutamate + Orthophosphate + ADP <=> L-Aspartyl-tRNA(Asn) + L-Glutamine + ATP + H2O (R04212, EC 6.3.5.6). Catalysed by aspartyl-tRNA(Asn)/glutamyl-tRNA(Gln) amidotransferase subunit A: gatA (QMY55_01280), QMY55_15790, QMY55_16920; aspartyl-tRNA(Asn)/glutamyl-tRNA(Gln) amidotransferase subunit B: gatB (QMY55_01275); aspartyl-tRNA(Asn)/glutamyl-tRNA(Gln) amidotransferase subunit C: gatC (QMY55_01285).
* L-Cysteine => L-Cysteinyl-tRNA(Cys). ATP + L-Cysteine + tRNA(Cys) <=> AMP + Diphosphate + L-Cysteinyl-tRNA(Cys) (R03650, EC 6.1.1.16). Catalysed by cysteinyl-tRNA synthetase: cysS (QMY55_06500), cysS (QMY55_19180).
* L-Glutamine => Glutaminyl-tRNA. ATP + L-Glutamine + tRNA(Gln) <=> AMP + Diphosphate + Glutaminyl-tRNA (R03652, EC 6.1.1.18). Catalysed by glutaminyl-tRNA synthetase: QMY55_16260.
* Glutaminyl-tRNA => L-Glutamyl-tRNA(Gln). Glutaminyl-tRNA + L-Glutamate + Orthophosphate + ADP <=> L-Glutamyl-tRNA(Gln) + L-Glutamine + ATP + H2O (R03905, EC 6.3.5.7). Catalysed by aspartyl-tRNA(Asn)/glutamyl-tRNA(Gln) amidotransferase subunit A: gatA, QMY55_15790, QMY55_16920; aspartyl-tRNA(Asn)/glutamyl-tRNA(Gln) amidotransferase subunit B: gatB; aspartyl-tRNA(Asn)/glutamyl-tRNA(Gln) amidotransferase subunit C: gatC.
* Glycine => Glycyl-tRNA(Gly). ATP + Glycine + tRNA(Gly) <=> AMP + Diphosphate + Glycyl-tRNA(Gly) (R03654, EC 6.1.1.14). Catalysed by glycyl-tRNA synthetase alpha chain: glyQ (QMY55_20840); glycyl-tRNA synthetase beta chain: glyS (QMY55_20835).
* L-Histidine => L-Histidyl-tRNA(His). ATP + L-Histidine + tRNA(His) <=> AMP + Diphosphate + L-Histidyl-tRNA(His) (R03655, EC 6.1.1.21). Catalysed by histidyl-tRNA synthetase: hisS (QMY55_16135).
* L-Isoleucine => L-Isoleucyl-tRNA(Ile). ATP + L-Isoleucine + tRNA(Ile) <=> AMP + Diphosphate + L-Isoleucyl-tRNA(Ile) (R03656, EC 6.1.1.5). Catalysed by isoleucyl-tRNA synthetase: ileS (QMY55_04745).
* L-Leucine => L-Leucyl-tRNA. ATP + L-Leucine + tRNA(Leu) <=> AMP + Diphosphate + L-Leucyl-tRNA (R03657, EC 6.1.1.4). Catalysed by leucyl-tRNA synthetase: leuS (QMY55_23365).
* L-Lysine => L-Lysyl-tRNA. ATP + L-Lysine + tRNA(Lys) <=> AMP + Diphosphate + L-Lysyl-tRNA (R03658, EC 6.1.1.6). Catalysed by lysyl-tRNA synthetase, class II: lysS (QMY55_05485).
* L-Methionine => L-Methionyl-tRNA. ATP + L-Methionine + tRNA(Met) <=> AMP + Diphosphate + L-Methionyl-tRNA (R03659, EC 6.1.1.10). Catalysed by methionyl-tRNA synthetase: metG (QMY55_18750).
* L-Methionyl-tRNA + 10-Formyltetrahydrofolate <=> Tetrahydrofolate + N-Formylmethionyl-tRNA (R03940, EC 2.1.2.9). Catalysed by methionyl-tRNA formyltransferase: fmt (QMY55_24160).
* L-Phenylalanine => L-Phenylalanyl-tRNA(Phe). ATP + L-Phenylalanine + tRNA(Phe) <=> AMP + Diphosphate + L-Phenylalanyl-tRNA(Phe) (R03660, EC 6.1.1.20). Catalysed by phenylalanyl-tRNA synthetase alpha chain: pheS (QMY55_14920); phenylalanyl-tRNA synthetase beta chain: pheT (QMY55_14915).
* L-Proline => L-Prolyl-tRNA(Pro). ATP + L-Proline + tRNA(Pro) <=> AMP + Diphosphate + L-Prolyl-tRNA(Pro) (R03661, EC 6.1.1.15). Catalysed by prolyl-tRNA synthetase: QMY55_04015.
* L-Serine => L-Seryl-tRNA(Ser). ATP + L-Serine + tRNA(Ser) <=> AMP + Diphosphate + L-Seryl-tRNA(Ser) (R03662, EC 6.1.1.11). Catalysed by seryl-tRNA synthetase: serS (QMY55_18545).
* L-Threonine => L-Threonyl-tRNA(Thr). ATP + L-Threonine + tRNA(Thr) <=> AMP + Diphosphate + L-Threonyl-tRNA(Thr) (R03663, EC 6.1.1.3). Catalysed by threonyl-tRNA synthetase: thrS (QMY55_14940), thrS (QMY55_19200).
* L-Tryptophan => L-Tryptophanyl-tRNA(Trp). ATP + L-Tryptophan + tRNA(Trp) <=> AMP + Diphosphate + L-Tryptophanyl-tRNA(Trp) (R03664, EC 6.1.1.2). Catalysed by tryptophanyl-tRNA synthetase: QMY55_04540.
* L-Valine => L-Valyl-tRNA(Val). ATP + L-Valine + tRNA(Val) <=> AMP + Diphosphate + L-Valyl-tRNA(Val) (R03665, EC 6.1.1.9). Catalysed by valyl-tRNA synthetase: QMY55_17655.
* L-Aspartate => L-Aspartyl-tRNA(Asp). tRNA(Asp) + L-Aspartate + ATP <=> L-Aspartyl-tRNA(Asp) + Diphosphate + AMP (R05577, EC 6.1.1.12). Catalysed by aspartyl-tRNA synthetase: aspS (QMY55_04165).
* L-Glutamate => L-Glutamyl-tRNA(Glu). tRNA(Glu) + L-Glutamate + ATP <=> L-Glutamyl-tRNA(Glu) + Diphosphate + AMP (R05578, EC 6.1.1.17). Catalysed by glutamyl-tRNA synthetase: gltX (QMY55_07375).
* L-Serine => L-Seryl-tRNA(Sec). ATP + L-Serine + tRNA(Sec) <=> AMP + Diphosphate + L-Seryl-tRNA(Sec) (R08218, EC 6.1.1.11). Catalysed by seryl-tRNA synthetase: serS.
* L-Seryl-tRNA(Sec) => L-Selenocysteinyl-tRNA(Sec). L-Seryl-tRNA(Sec) + Selenophosphoric acid <=> L-Selenocysteinyl-tRNA(Sec) + Orthophosphate (R08219, EC 2.9.1.1). Catalysed by L-seryl-tRNA(Ser) seleniumtransferase: selA (QMY55_13285).

Other genes on the map:
* QMY55_07380: tRNA-Ala [K14218]
* QMY55_07405: tRNA-Ala [K14218]
* QMY55_07420: tRNA-Ala [K14218]
* QMY55_07460: tRNA-Ala [K14218]
* QMY55_04515: tRNA-Arg [K14219]
* QMY55_19690: tRNA-Arg [K14219]
* QMY55_20750: tRNA-Asn [K14220]
* QMY55_13355: tRNA-Gln [K14223]
* QMY55_18330: tRNA-Gln [K14223]
* QMY55_17680: tRNA-Leu [K14228]
* QMY55_05800: tRNA-Leu [K14228]
* QMY55_15805: tRNA-Leu [K14228]
* QMY55_01735: tRNA-Phe [K14231]
* QMY55_01740: tRNA-Phe [K14231]
* QMY55_18540: tRNA-Ser [K14233]
* QMY55_13295: tRNA-Sec [K14238]
